Ligand: efna3b
Organism: Danio rerio

Receptors in cell-cell communication lists:
epha3 (Ephrin type-A receptor 3): listed by CellChatDB, ConnectomeDB2025; EPHA signalling; cell-cell contact; inferred from the human pair; PMID 15114347, 22568954, 24348920
epha4a (Ephrin type-A receptor 4a (Fragment)): listed by CellChatDB, ConnectomeDB2025; EPHA signalling; cell-cell contact; inferred from the human pair; PMID 15114347, 12496762, 22568954
epha2a: listed by ConnectomeDB2025; inferred from the human pair; PMID 12907451, 15777695, 22568954
epha4b: listed by ConnectomeDB2025; inferred from the human pair; PMID 22568954
epha4l: listed by CellChatDB; EPHA signalling; cell-cell contact; PMID 15114347
epha6: listed by ConnectomeDB2025; inferred from the human pair; PMID 22568954
epha7: listed by ConnectomeDB2025; inferred from the human pair; PMID 10366629, 22568954, 15777695
epha8: listed by ConnectomeDB2025; inferred from the human pair; PMID 22568954
ephb2a: listed by ConnectomeDB2025; inferred from the human pair; PMID 22568954